CoA synthesis in Bacillus megaterium NCT 2
Subsystem of AGORA2 Bacillus megaterium NCT 2, a genome-scale metabolic model of Bacillus megaterium NCT 2, version 2.01. It holds 11 reactions and 12 genes.

reaction | equation | compartment | EC | gene rule | PMID
ACPS1: acyl-carrier protein synthase | apoprotein + CoA -> acyl carrier protein + H+ + adenosine 3,5-bismonophosphate(4-) | cytosol | 2.7.8.7 | OEA_RS00295 | -
MOHMT: 3-methyl-2-oxobutanoate hydroxymethyltransferase | 3-methyl-2-oxobutanoate + H2O + 5,10-Methylenetetrahydrofolate -> 2-Dehydropantoate + 5,6,7,8-Tetrahydrofolate | cytosol | 2.1.2.11 | 1138452.3.1217.peg | -
DPR: 2-dehydropantoate 2-reductase | 2-Dehydropantoate + H+ + NADPH -> NADP+ + (R)-Pantoate | cytosol | 1.1.1.169 | 1138452.3.1695.peg or 1138452.3.3826.peg or 1138452.3.4823.peg or 1138452.3.5059.peg | -
PANTS: pantothenate synthase | beta-alanine + ATP + (R)-Pantoate -> AMP + H+ + (R)-Pantothenate + Diphosphate | cytosol | 6.3.2.1 | 1138452.3.1218.peg | -
PNTK: Pantothenate Kinase | ATP + (R)-Pantothenate -> D-4-Phosphopantothenate + ADP + H+ | cytosol | 2.7.1.33 | 1138452.3.66_9.peg | -
PPNCL3: Phosphopantothenate-Cysteine Ligase | D-4-Phosphopantothenate + ATP + L-cysteine -> N-((R)-4-Phosphopantothenoyl)-L-cysteine + AMP + H+ + Diphosphate | cytosol | 6.3.2.-, 6.3.2.5 | OEA_RS06650 | -
PPCDC: Phosphopantothenoylcysteine Decarboxylase | N-((R)-4-Phosphopantothenoyl)-L-cysteine + H+ -> CO2 + Pantetheine 4-phosphate | cytosol | 4.1.1.36 | 1138452.3.3781.peg | -
PTPAT: Phosphopantetheine Adenylyltransferase (Ec 2.7.7.3) | ATP + H+ + Pantetheine 4-phosphate -> Dephospho-CoA + Diphosphate | cytosol | - | 1138452.3.3839_15.peg | -
DPCOAK: Dephospho Coenzyme A Kinase | ATP + Dephospho-CoA -> ADP + CoA + H+ | cytosol | 2.7.1.24 | 1138452.3.4299_12.peg | -
r0578: ATP:Pantothenate 4-Phosphotransferase | ATP + pantetheine <-> ADP + H+ + Pantetheine 4-phosphate | cytosol | 2.7.1.33 | 1138452.3.66_9.peg | -
r0671: (R)-4-Phosphopantothenate:L-Cysteine Ligase Ec:6.3.2.5 | D-4-Phosphopantothenate + CTP + L-cysteine -> N-((R)-4-Phosphopantothenoyl)-L-cysteine + CMP + H+ + Diphosphate | cytosol | 6.3.2.5 | 1138452.3.3781.peg | -

Genes: OEA_RS00295, 1138452.3.4299_12.peg, 1138452.3.1695.peg, 1138452.3.3826.peg, 1138452.3.4823.peg, 1138452.3.5059.peg, 1138452.3.1217.peg, 1138452.3.1218.peg, 1138452.3.66_9.peg, 1138452.3.3781.peg, OEA_RS06650, 1138452.3.3839_15.peg